Pyruvate fermentation to lactate in Sanguibacter gelidistatuariae

Class: Fermentation. Proteins placed by automatic annotation (unreviewed entries).

Sub-pathway: (S)-lactate from pyruvate
Step 1 of 1: L-lactate dehydrogenase (EC 1.1.1.27). Genes: ldh (SAMN05216410_2235, A0A1G6NW66)
  (S)-lactate + NAD(+) = pyruvate + NADH + H(+) [RHEA:23444]
